# RNA processing > organelle machinery > pre-mRNA splicing > mitochondrial RNA splicing > group-II intron splicing > type-II splicing factor (nMAT3/4)

Organism: Allium sativum
Source: MapMan bin assignment (PLAZA 5.0)

Genes assigned to this bin (4):
Asa8G01604 Asa5G05036 Asa5G05033 Asa8G01606

Identifier: 16.11.4.2.1.3
Parent bin: RNA processing > organelle machinery > pre-mRNA splicing > mitochondrial RNA splicing > group-II intron splicing
